# Chemical carcinogenesis - receptor activation - Globicephala melas (long-finned pilot whale)
KEGG pathway gmf05207
Organism: Globicephala melas (long-finned pilot whale) (Eukaryotes > Animals > Mammals > Artiodactyla)
Genes are placed on KEGG's reference pathway by orthology. The organism may not use every step.
Class: Human Diseases > Cancer: overview

Carcinogenesis is a multistage process that consists of initiation, promotion, and progression stages. Chemicals or environmental factors may act at any of these stages to induce and/or enhance the carcinogenic process. Based on their mode-of-action, carcinogens can be classified as genotoxic or non-genotoxic. Genotoxic agent begins their action at the deoxyribonucleic acid (DNA) level, causing DNA damage through several mechanisms. Non-genotoxic carcinogens are chemicals that cause the development of tumors through multiple non-genotoxic events and epigenetic alterations without direct interaction with DNA. One non-genotoxic mechanism involves receptor activation. Biological mechanisms involving receptor activation fall into two broad categories: (i) those that involve cell surface receptors and some intracellular receptors that activate signal transduction pathways, resulting in biological responses, including gene transcription, and (ii) those that involve intracellular receptors that translocate into the nucleus and act as transcription factors regulating gene expression. Both classes of receptors can be involved in mechanisms of carcinogenesis.

[Interactions and regulation (reference wiring, genes placed by orthology)]
* Nicotine activates CHRNA7, CHRNA4/CHRNB2, CHRNA3/CHRNB4 and CHRNA3/CHRNB2.
* CHRNA4/CHRNB2 activates 115863861 [JAK2].
* 115863861 [JAK2] activates STAT3.
* STAT3 induces expression of IKBKE and CCND1.
* CHRNA7 activates ARRB1/ARRB2 and 115863861 [JAK2].
* ARRB1/ARRB2 activates SRC.
* SRC activates RAF1.
* RAF1 activates RB1.
* RB1 has lost its interaction with E2F1.
* E2F1 induces expression of XIAP, CDC6 and CDC25A.
* 4-(N-Nitrosomethylamino)-1-(3-pyridyl)-1-butanone activates CHRNA7, CHRNA4/CHRNB2, CHRNA3/CHRNB4 and CHRNA3/CHRNB2.
* N'-Nitrosonornicotine activates CHRNA7, CHRNA4/CHRNB2, CHRNA3/CHRNB4 and CHRNA3/CHRNB2.
* Calcium cation activates PIK3CA group (PIK3CA, PIK3CB, PIK3CD, PIK3R1, PIK3R3, PIK3R2) and HRAS/KRAS/NRAS.
* PIK3CA group activates Phosphatidylinositol-3,4,5-trisphosphate.
* Phosphatidylinositol-3,4,5-trisphosphate activates AKT3/AKT2/AKT1.
* AKT3/AKT2/AKT1 activates MTOR and NFKB1/RELA.
* HRAS/KRAS/NRAS activates RAF1.
* RAF1 activates MAP2K1/MAP2K2 by phosphorylation.
* MAP2K1/MAP2K2 activates MAPK1/MAPK3 by phosphorylation.
* MAPK1/MAPK3 activates FOS, JUN, MYC and BCL2.
* Serotonin indirectly activates PRKCA/PRKCB/PRKCG.
* PRKCA/PRKCB/PRKCG activates RAF1.
* Bombesin indirectly activates PRKCA/PRKCB/PRKCG.
* L-Adrenaline activates ADRB1/ADRB2/ADRB3.
* ADRB1/ADRB2/ADRB3 activates GNAS/138842343 [GNAS] and GNAI1/GNAI2/GNAI3.
* GNAI1/GNAI2/GNAI3 activates PIK3CA group.
* AKT3/AKT2/AKT1 inhibits BAD by phosphorylation.
* GNAS/138842343 [GNAS] activates ADCY1 group (ADCY1, ADCY2, ADCY3, ADCY4, ADCY5, ADCY6, ADCY7, ADCY8, ADCY9).
* ADCY1 group activates 3',5'-Cyclic AMP.
* 3',5'-Cyclic AMP activates PRKACB/PRKACA.
* PRKACB/PRKACA activates CREB1 group (CREB1, ATF2, ATF4, CREB3L4, CREB3L2, CREB3L1, CREB3L3, CREB3, CREB5, ATF6B) by phosphorylation.
* L-Noradrenaline activates ADRB1/ADRB2/ADRB3.
* Nicotine activates ADRB1/ADRB2/ADRB3 and CHRNA9.
* CHRNA9 activates PIK3CA group.
* PIK3CA group activates RPS6KA3 group (RPS6KA3, RPS6KA6, RPS6KA2, RPS6KA1).
* AKT3/AKT2/AKT1 activates ESR1/ESR2 by phosphorylation.
* RPS6KA3 group activates ESR1/ESR2.
* 4-(N-Nitrosomethylamino)-1-(3-pyridyl)-1-butanone activates ADRB1/ADRB2/ADRB3 and CHRNA9.
* Bisphenol A activates ESR1/ESR2.
* ESR1/ESR2 activates SRC.
* SRC activates HRAS/KRAS/NRAS.
* MAPK1/MAPK3 activates ESR1/ESR2 by phosphorylation.
* Estradiol-17beta activates ESR1/ESR2.
* Bisphenol A activates EGFR.
* EGFR activates GRB2.
* GRB2 activates SOS2/SOS1/115853210 [SOS].
* SOS2/SOS1/115853210 [SOS] activates HRAS/KRAS/NRAS.
* The complex of VDR/FOS/JUN + ESR1/ESR2 induces expression of CHRNA9 and CCND3.
* Arsenite/Sodium arsenite activates EGFR.
* EGFR activates PIK3CA group.
* AKT3/AKT2/AKT1 indirectly activates MTOR.
* MTOR inhibits EIF4EBP1 by phosphorylation.
* MTOR activates RPS6KB2/RPS6KB1 by phosphorylation.
* Progesterone activates PAQR7/PAQR8/PAQR5, PGR and AR.
* PAQR7/PAQR8/PAQR5 activates PIK3CA group.
* Medroxyprogesterone acetate activates PAQR7/PAQR8/PAQR5, the complex of PGR + SRC, PGR and AR.
* The complex of PGR + SRC activates PIK3CA group and GRB2.
* PGR induces expression of CCND1, TNFSF11, 115843677 [STAT5A]/115843775 [STAT5B], BCL6, KLF4, WNT1, NOTCH2 and JAG1.
* ESR1/ESR2 induces expression of EGF, FGF18 group (FGF18, FGF17, FGF4, FGF3, FGF6, FGF7, FGF22, FGF16, FGF8, FGF5, FGF10, FGF9, FGF20) and DLL4/DLL1/DLL3.
* 2,3,7,8-Tetrachlorodibenzodioxin activates AHR.
* Benzo[a]pyrene activates AHR.
* Hexachlorobenzene activates AHR.
* 3,3',4,4',5-Pentachlorobiphenyl activates AHR.
* DDT activates NR1I3.
* The complex of AHR + ARNT induces expression of CYP1A1, CYP1B1, EPHX1 group (EPHX1, EPHX2, EPHX3, EPHX4) and 115858710 [UGT].
* Bis(2-ethylhexyl)phthalate activates PPARA.
* Di(2-ethylhexyl) adipate activates PPARA.
* Nafenopin activates PPARA.
* Clofibrate activates PPARA.
* Phenobarbital activates NR1I3.
* Gemfibrozil activates PPARA.
* Trichloroacetate activates PPARA.
* The complex of NR1I3 + RXRA/RXRB/RXRG induces expression of 115850558 [CYP3A] and CYP1A1/CYP1A2.
* PPARA binds RXRA/RXRB/RXRG.

[Genes]
* 115858710: UDP-glucuronosyltransferase 1A3-like isoform X1 [K00699; EC 2.4.1.17]
* PIK3CA (115856680): (RefSeq) phosphatidylinositol 4,5-bisphosphate 3-kinase catalytic subunit alpha isoform [K00922; EC 2.7.1.153]
* PIK3CB (115862047): (RefSeq) phosphatidylinositol 4,5-bisphosphate 3-kinase catalytic subunit beta isoform isoform X1 [K00922; EC 2.7.1.153]
* PIK3CD (115864996): (RefSeq) phosphatidylinositol 4,5-bisphosphate 3-kinase catalytic subunit delta isoform isoform X1 [K00922; EC 2.7.1.153]
* EPHX1 (115859455): microsomal epoxide hydrolase [K01253; EC 3.3.2.9]
* BAD (115840597): Bcl-2-antagonist of cell death [K02158]
* BCL2 (115859314): apoptosis regulator Bcl-2 [K02161]
* CDC6 (115843741): cell division control protein 6 [K02213]
* NFKB1 (115846416): nuclear factor NF-kappa-B p105 subunit [K02580]
* PIK3R1 (115846155): (RefSeq) phosphatidylinositol 3-kinase regulatory subunit alpha isoform X1 [K02649]
* PIK3R3 (115860360): (RefSeq) phosphatidylinositol 3-kinase regulatory subunit gamma isoform X1 [K02649]
* PIK3R2 (115865378): (RefSeq) phosphatidylinositol 3-kinase regulatory subunit beta isoform X1 [K02649]
* PRKCA (115842743): (RefSeq) protein kinase C alpha type [K02677; EC 2.7.11.13]
* HRAS (115849552): (RefSeq) GTPase HRas isoform X1 [K02833]
* SOS2 (115852266): son of sevenless [K03099]
* 115853210: son of sevenless [K03099]
* SOS1 (115854101): son of sevenless [K03099]
* WNT1 (115841250): (RefSeq) proto-oncogene Wnt-1 [K03209]
* HSP90AB1 (115860643): (RefSeq) heat shock protein HSP 90-beta [K04079]
* HSP90AA1 (115867224): (RefSeq) heat shock protein HSP 90-alpha [K04079]
* ADRB1 (115844945): adrenergic receptor beta-1 [K04141]
* ADRB2 (115847475): adrenergic receptor beta-2 [K04142]
* ADRB3 (115867790): adrenergic receptor beta-3 [K04143]
* CACNA1A (115865532): voltage-dependent calcium channel P/Q type alpha-1A [K04344]
* PRKACB (115858306): protein kinase A [K04345; EC 2.7.11.11]
* PRKACA (115865255): protein kinase A [K04345; EC 2.7.11.11]
* EGF (115857342): epidermal growth factor [K04357]
* FGF18 (115838736): (RefSeq) fibroblast growth factor 18 [K04358]
* FGF17 (115840137): (RefSeq) fibroblast growth factor 17 isoform X1 [K04358]
* FGF4 (115840344): (RefSeq) fibroblast growth factor 4 [K04358]
* FGF3 (115840690): (RefSeq) fibroblast growth factor 3 [K04358]
* FGF6 (115840943): (RefSeq) fibroblast growth factor 6 [K04358]
* FGF7 (115845133): (RefSeq) fibroblast growth factor 7 [K04358]
* FGF22 (115846671): (RefSeq) LOW QUALITY PROTEIN: fibroblast growth factor 22 [K04358]
* FGF16 (115848728): (RefSeq) fibroblast growth factor 16 [K04358]
* FGF8 (115858005): (RefSeq) fibroblast growth factor 8 isoform X1 [K04358]
* FGF5 (115864426): (RefSeq) fibroblast growth factor 5 isoform X1 [K04358]
* FGF10 (115866477): (RefSeq) fibroblast growth factor 10 [K04358]
* FGF9 (115866588): (RefSeq) fibroblast growth factor 9 [K04358]
* FGF20 (115867734): (RefSeq) fibroblast growth factor 20 [K04358]
* EGFR (115860975): epidermal growth factor receptor [K04361; EC 2.7.10.1]
* GRB2 (115842619): (RefSeq) growth factor receptor-bound protein 2 isoform X1 [K04364]
* RAF1 (115844121): RAF proto-oncogene serine/threonine-protein kinase [K04366; EC 2.7.11.1]
* MAP2K1 (115862891): mitogen-activated protein kinase kinase 1 [K04368; EC 2.7.12.2]
* MAP2K2 (115865036): mitogen-activated protein kinase kinase 2 [K04369; EC 2.7.12.2]
* MAPK1 (115841907): mitogen-activated protein kinase 1/3 [K04371; EC 2.7.11.24]
* MAPK3 (115861165): mitogen-activated protein kinase 1/3 [K04371; EC 2.7.11.24]
* RPS6KA3 (115845673): ribosomal protein S6 kinase alpha-1/2/3/6 [K04373; EC 2.7.11.1]
* RPS6KA6 (115849482): ribosomal protein S6 kinase alpha-1/2/3/6 [K04373; EC 2.7.11.1]
* RPS6KA2 (115851246): ribosomal protein S6 kinase alpha-1/2/3/6 [K04373; EC 2.7.11.1]
* RPS6KA1 (115862060): ribosomal protein S6 kinase alpha-1/2/3/6 [K04373; EC 2.7.11.1]
* ATF4 (115852776): cyclic AMP-dependent transcription factor ATF-4 [K04374]
* MYC (115863233): Myc proto-oncogene protein [K04377]
* FOS (115839720): (RefSeq) protein c-Fos [K04379]
* ARRB1 (115841779): (RefSeq) beta-arrestin-1 isoform X2 [K04439]
* ARRB2 (115856137): (RefSeq) beta-arrestin-2 isoform X1 [K04439]
* 115863861: Janus kinase 2 [K04447; EC 2.7.10.2]
* JUN (115860470): transcription factor AP-1 [K04448]
* ATF2 (115849812): cyclic AMP-dependent transcription factor ATF-2 [K04450]
* AKT3 (115859512): RAC serine/threonine-protein kinase [K04456; EC 2.7.11.1]
* AKT2 (115862431): RAC serine/threonine-protein kinase [K04456; EC 2.7.11.1]
* AKT1 (115867161): RAC serine/threonine-protein kinase [K04456; EC 2.7.11.1]
* CCND1 (115840411): G1/S-specific cyclin-D1 [K04503]
* GNAI1 (115840856): guanine nucleotide-binding protein G(i) subunit alpha [K04630]
* GNAI2 (115858889): guanine nucleotide-binding protein G(i) subunit alpha [K04630]
* GNAI3 (115859697): guanine nucleotide-binding protein G(i) subunit alpha [K04630]
* GNAS (115844532): guanine nucleotide-binding protein G(s) subunit alpha [K04632]
* 138842343: guanine nucleotide-binding protein G(s) subunit alpha [K04632]
* RPS6KB2 (115840455): ribosomal protein S6 kinase beta [K04688; EC 2.7.11.1]
* RPS6KB1 (115866357): ribosomal protein S6 kinase beta [K04688; EC 2.7.11.1]
* STAT3 (115843678): signal transducer and activator of transcription 3 [K04692]
* XIAP (115846316): E3 ubiquitin-protein ligase XIAP [K04725; EC 2.3.2.27]
* RELA (115840531): transcription factor p65 [K04735]
* CHRNA3 (115862747): nicotinic acetylcholine receptor alpha-3 [K04805]
* CHRNA4 (115844481): nicotinic acetylcholine receptor alpha-4 [K04806]
* CHRNA7 (115862733): nicotinic acetylcholine receptor alpha-7 [K04809]
* CHRNA9 (115865967): nicotinic acetylcholine receptor alpha-9 [K04810]
* CHRNB2 (115844748): nicotinic acetylcholine receptor beta-2 [K04813]
* CHRNB4 (115862934): nicotinic acetylcholine receptor beta-4 [K04815]
* CACNA1B (115842847): voltage-dependent calcium channel N type alpha-1B [K04849]
* CACNA1C (115841104): voltage-dependent calcium channel L type alpha-1C [K04850]
* CACNA1D (115858982): voltage-dependent calcium channel L type alpha-1D [K04851]
* CACNA1F (115847133): voltage-dependent calcium channel L type alpha-1F [K04853]
* CACNA1S (115845968): voltage-dependent calcium channel L type alpha-1S [K04857]
* TNFSF11 (115866566): tumor necrosis factor ligand superfamily member 11 [K05473]
* SRC (115839255): (RefSeq) proto-oncogene tyrosine-protein kinase Src isoform X3 [K05704; EC 2.7.10.2]
* CREB1 (115851483): cyclic AMP-responsive element-binding protein 1 [K05870]
* DLL4 (115845286): delta [K06051]
* DLL1 (115851220): delta [K06051]
* DLL3 (115862448): delta [K06051]
* JAG1 (115861599): jagged-1 [K06052]
* RB1 (115866627): retinoblastoma-associated protein [K06618]
* CDC25A (115846518): M-phase inducer phosphatase 1 [K06645; EC 3.1.3.48]
* MTOR (115864626): (RefSeq) serine/threonine-protein kinase mTOR [K07203; EC 2.7.11.1]
* EIF4EBP1 (115840421): eukaryotic translation initiation factor 4E binding protein 1 [K07205]
* IKBKE (115861762): inhibitor of nuclear factor kappa-B kinase subunit epsilon [K07211; EC 2.7.11.10]
* PPARA (115852663): peroxisome proliferator-activated receptor alpha [K07294]
* CYP1A1 (115862800): cytochrome P450 family 1 subfamily A1 [K07408; EC 1.14.14.1]
* CYP1A2 (115862937): cytochrome P450 family 1 subfamily A2 [K07409; EC 1.14.14.1]
* CYP1B1 (115854110): cytochrome P450 family 1 subfamily B1 [K07410; EC 1.14.14.1]
* 115850558: cytochrome P450 family 3 subfamily A [K07424; EC 1.14.14.1]
* KRAS (115839163): (RefSeq) GTPase KRas isoform X2 [K07827]
* NRAS (115859783): (RefSeq) GTPase NRas [K07828]
* ADCY1 (115860958): adenylate cyclase 1 [K08041; EC 4.6.1.1]
* ADCY2 (115853197): adenylate cyclase 2 [K08042; EC 4.6.1.1]
* ADCY3 (115854254): adenylate cyclase 3 [K08043; EC 4.6.1.1]
* ADCY4 (115852165): adenylate cyclase 4 [K08044; EC 4.6.1.1]
* ADCY5 (115854405): adenylate cyclase 5 [K08045; EC 4.6.1.1]
* ADCY6 (115841380): adenylate cyclase 6 [K08046; EC 4.6.1.1]
* ADCY7 (115840303): adenylate cyclase 7 [K08047; EC 4.6.1.1]
* ADCY8 (115863242): adenylate cyclase 8 [K08048; EC 4.6.1.1]
* ADCY9 (115848149): adenylate cyclase 9 [K08049; EC 4.6.1.1]
* RXRA (115842941): retinoid X receptor alpha [K08524]
* RXRB (115850287): retinoid X receptor beta [K08525]
* RXRG (115847967): retinoid X receptor gamma [K08526]
* VDR (115841395): vitamin D3 receptor [K08539]
* NR1I3 (115844596): constitutive androstane receptor [K08541]
* ESR1 (115851321): estrogen receptor alpha [K08550]
* ESR2 (115852383): estrogen receptor beta [K08551]
* PGR (115867502): progesterone receptor [K08556]
* AR (115849135): androgen receptor [K08557]
* EPHX2 (115864926): soluble epoxide hydrolase / lipid-phosphate phosphatase [K08726; EC 3.3.2.10, 3.1.3.76]
* CREB5 (115853780): cyclic AMP-responsive element-binding protein 5 [K09047]
* CREB3L4 (115844587): cyclic AMP-responsive element-binding protein 3 [K09048]
* CREB3L2 (115851727): cyclic AMP-responsive element-binding protein 3 [K09048]
* CREB3L1 (115857496): cyclic AMP-responsive element-binding protein 3 [K09048]
* CREB3L3 (115865034): cyclic AMP-responsive element-binding protein 3 [K09048]
* CREB3 (115867833): cyclic AMP-responsive element-binding protein 3 [K09048]
* ATF6B (115849419): cyclic AMP-dependent transcription factor ATF-6 beta [K09049]
* AHR (115853625): aryl hydrocarbon receptor [K09093]
* ARNT (115846986): aryl hydrocarbon receptor nuclear translocator [K09097]
* HSP90B1 (115852914): (RefSeq) endoplasmin [K09487]
* CCND3 (115860702): G1/S-specific cyclin-D3 [K10152]
* 115843677: signal transducer and activator of transcription 5A [K11223]
* 115843775: signal transducer and activator of transcription 5B [K11224]
* KPNB1 (115843564): importin subunit beta-1 [K14293]
* KPNA5 (115851522): importin subunit alpha-6/7 [K15042]
* KPNA6 (115860814): importin subunit alpha-6/7 [K15042]
* KPNA2 (115845344): importin subunit alpha-1/8 [K15043]
* KPNA7 (115846843): importin subunit alpha-1/8 [K15043]
* BCL6 (115855599): B-cell lymphoma 6 protein [K15618]
* 115845702: cytosolic prostaglandin-E synthase [K15730; EC 5.3.99.3]
* PTGES3 (115858586): cytosolic prostaglandin-E synthase [K15730; EC 5.3.99.3]
* E2F1 (115839325): transcription factor E2F1 [K17454]
* AIP (115840451): AH receptor-interacting protein [K17767]
* AIPL1 (115856190): AH receptor-interacting protein [K17767]
* KLF4 (115854622): krueppel-like factor 4 [K17846]
* FGF2 (115857144): (RefSeq) fibroblast growth factor 2 isoform X2 [K18497]
* PRKCB (115861107): classical protein kinase C beta type [K19662; EC 2.7.11.13]
* PRKCG (115847731): classical protein kinase C gamma type [K19663; EC 2.7.11.13]
* NOTCH2 (115859835): Notch 2 [K20994]
* EPHX3 (115865459): epoxide hydrolase 3 [K22368; EC 3.3.2.10]
* EPHX4 (115859924): epoxide hydrolase 4 [K22369; EC 3.3.-.-]
* KPNA4 (115844910): importin subunit alpha-4/3 [K23583]
* KPNA3 (115866648): importin subunit alpha-4/3 [K23583]
* KPNA1 (115854222): importin subunit alpha-5 [K23940]
* PAQR7 (115862288): membrane progestin receptor alpha [K25039]
* PAQR8 (115860603): membrane progestin receptor beta [K25040]
* PAQR5 (115862859): membrane progestin receptor gamma [K25041]
